One subsystem of AGORA2 Lachnospiraceae nov ERR171283, a genome-scale metabolic model of Lachnospiraceae nov ERR171283, version 2.01: 13 reactions.
Reactions are grouped by the subsystem they have in other AGORA2 strains.

1. Chorismate pyruvate lyase, EC 4.1.3.40
   chorismate → 4-hydroxybenzoate + Pyruvate  (cytoplasm)

2. Hydroxybenzoate octaprenyltransferase, EC 2.5.1.39
   4-hydroxybenzoate + all-trans-Octaprenyl diphosphate → 3-Octaprenyl-4-hydroxybenzoate + Diphosphate  (cytoplasm)

3. Octaprenyl-hydroxybenzoate decarboxylase, EC 4.1.1.-
   3-Octaprenyl-4-hydroxybenzoate + H+ → 2-Octaprenylphenol + CO2  (cytoplasm)

4. 2-Octaprenylphenol hydroxylase (anaerobic)
   2-Octaprenylphenol + 2 ATP + 3 H2O + NAD+ → 2-Octaprenyl-6-hydroxyphenol + 2 ADP + 3 H+ + NADH + 2 phosphate  (cytoplasm)

5. 2-octaprenyl-6-hydroxyphenol methylase, EC 2.1.1.222, 2.1.1.64
   2-Octaprenyl-6-hydroxyphenol + S-Adenosyl-L-methionine → 2-Octaprenyl-6-methoxyphenol + S-Adenosyl-L-homocysteine + H+  (cytoplasm)

6. 2-octaprenyl-6-methoxyphenol hydroxylase (anaerobic), EC 1.14.13.-
   2-Octaprenyl-6-methoxyphenol + 2 ATP + 3 H2O + NAD+ → 2-Octaprenyl-6-methoxy-1,4-benzoquinol + 2 ADP + 3 H+ + NADH + 2 phosphate  (cytoplasm)

7. 2-Octaprenyl-6-methoxy-benzoquinol methylase, EC 2.1.1.201
   2-Octaprenyl-6-methoxy-1,4-benzoquinol + S-Adenosyl-L-methionine → 2-Octaprenyl-3-methyl-6-methoxy- 1,4-benzoquinol + S-Adenosyl-L-homocysteine + H+  (cytoplasm)

8. 2-Octaprenyl-3-methyl-6-methoxy-1,4-benzoquinol hydroxylase (anaerobic), EC 1.14.13.-
   2-Octaprenyl-3-methyl-6-methoxy- 1,4-benzoquinol + 2 ATP + 3 H2O + NAD+ → 2-Octaprenyl-3-methyl-5-hydroxy-6-methoxy-1,4-benzoquinol + 2 ADP + 3 H+ + NADH + 2 phosphate  (cytoplasm)

9. 3-Dimethylubiquinonol 3-methyltransferase, EC 2.1.1.64
   2-Octaprenyl-3-methyl-5-hydroxy-6-methoxy-1,4-benzoquinol + S-Adenosyl-L-methionine → S-Adenosyl-L-homocysteine + H+ + Ubiquinol-8  (cytoplasm)

10. S-adenosylmethione:2-demthylmenaquinone methyltransferase (menaquinone 7), reversed, EC 2.1.1.163
   S-Adenosyl-L-homocysteine + H+ + Menaquinone 7 → 2-Demethylmenaquinone 7 + S-Adenosyl-L-methionine  (cytoplasm)

11. 1,4-dihydroxy-2-naphthoate polyprenyltransferase, EC 2.5.1.74
   2-Demethylmenaquinone 7 + CO2 + NADH + Diphosphate → 1,4-Dihydroxy-2-naphthoate + all-trans-Heptaprenyl diphosphate + NAD+  (cytoplasm)

12. 1,4-dihydroxy-2-naphthoate octaprenyltransferase, EC 2.5.1.74
   1,4-Dihydroxy-2-naphthoate + H+ + all-trans-Octaprenyl diphosphate → 2-Demethylmenaquinol 8 + CO2 + Diphosphate  (cytoplasm)

13. S-adenosylmethione:2-demthylmenaquinole methyltransferase (menaquinone 8), EC 2.1.1.163
   2-Demethylmenaquinol 8 + S-Adenosyl-L-methionine → S-Adenosyl-L-homocysteine + H+ + Menaquinol 8  (cytoplasm)

Subsystem: Ubiquinone and other terpenoid-quinone biosynthesis